Organism: Trichophyton tonsurans CBS 112818. Proteins placed by automatic annotation (unreviewed entries).

Sub-pathway: sulfite from sulfate
Step 1 of 3: sulfate adenylyltransferase (EC 2.7.7.4); adenylyl-sulfate kinase (EC 2.7.1.25). Genes: MET3 (TESG_08069, F2SB26)
  sulfate + ATP + H(+) = adenosine 5'-phosphosulfate + diphosphate [RHEA:18133]
  adenosine 5'-phosphosulfate + ATP = 3'-phosphoadenylyl sulfate + ADP + H(+) [RHEA:24152]
Step 2 of 3: adenylyl-sulfate kinase (EC 2.7.1.25). Genes: TESG_05627 (F2S3U8)
  adenosine 5'-phosphosulfate + ATP = 3'-phosphoadenylyl sulfate + ADP + H(+) [RHEA:24152]

Pathway: hydrogen sulfide biosynthesis (sulfur metabolism) in Trichophyton tonsurans CBS 112818.
